L-isoleucine biosynthesis in Pseudarthrobacter enclensis

Class: Amino-acid biosynthesis. Proteins placed by automatic annotation (unreviewed entries).

Sub-pathway: L-isoleucine from 2-oxobutanoate
Step 1 of 4: acetolactate synthase (EC 2.2.1.6). Genes: AS031_04305 (A0A0V8IWS9), AS031_04300 (A0A0V8IX00)
  2 pyruvate + H(+) = (2S)-2-acetolactate + CO2 [RHEA:25249]
Step 2 of 4: ketol-acid reductoisomerase (NADP(+)) (EC 1.1.1.86); ketol-acid reductoisomerase [NAD(P)(+)] (EC 1.1.1.383). Genes: ilvC (AS031_04310, A0A0V8IWT2)
  (2R)-2,3-dihydroxy-3-methylbutanoate + NADP(+) = (2S)-2-acetolactate + NADPH + H(+) [RHEA:22068]
  (2R,3R)-2,3-dihydroxy-3-methylpentanoate + NADP(+) = (S)-2-ethyl-2-hydroxy-3-oxobutanoate + NADPH + H(+) [RHEA:13493]
Step 3 of 4: dihydroxy-acid dehydratase (EC 4.2.1.9). Genes: ilvD (AS031_08715, A0A0V8IPG6), ilvD (AS031_04295, A0A0V8IWZ3)
  (2R,3R)-2,3-dihydroxy-3-methylpentanoate = (S)-3-methyl-2-oxopentanoate + H2O [RHEA:27694]
  (2R)-2,3-dihydroxy-3-methylbutanoate = 3-methyl-2-oxobutanoate + H2O [RHEA:24809]
Step 4 of 4: branched-chain-amino-acid transaminase (EC 2.6.1.42). Genes: AS031_04360 (A0A0V8IX77)
  L-leucine + 2-oxoglutarate = 4-methyl-2-oxopentanoate + L-glutamate [RHEA:18321]
  L-isoleucine + 2-oxoglutarate = (S)-3-methyl-2-oxopentanoate + L-glutamate [RHEA:24801]
  L-valine + 2-oxoglutarate = 3-methyl-2-oxobutanoate + L-glutamate [RHEA:24813]
